Organism: Dorcoceras hygrometricum
Source: PlantRegMap
Method: promoter scan with the factor's binding motif, no further support

Genes with the motif in their promoter (211):
F511_12071, F511_46477, F511_11421, F511_35876, F511_10299, F511_31933, F511_06991, F511_00125, F511_16947, F511_04118, F511_02376, F511_08766, F511_02350, F511_09459, F511_19574, F511_29044, F511_16067, F511_34220, F511_21859, F511_45726, F511_25029, F511_33347, F511_15803, F511_03487, F511_10621,
F511_39597, F511_42711, F511_23105, F511_21285, F511_39600, F511_25203, F511_02824, F511_41888, F511_09140, F511_24988, F511_12934, F511_10099, F511_33673, F511_22255, F511_39434, F511_08052, F511_47189, F511_24274, F511_04179, F511_35723, F511_01629, F511_46656, F511_30614, F511_37544, F511_19576,
F511_45365, F511_45639, F511_39639, F511_33633, F511_31777, F511_25291, F511_40167, F511_33504, F511_11099, F511_25591, F511_29935, F511_29963, F511_11058, F511_26092, F511_08102, F511_37474, F511_08998, F511_16281, F511_43449, F511_44394, F511_03688, F511_00507, F511_44463, F511_31308, F511_40374,
F511_17297, F511_33230, F511_36101, F511_04445, F511_45510, F511_18716, F511_12058, F511_45918, F511_10050, F511_07408, F511_42555, F511_27464, F511_02600, F511_09454, F511_32053, F511_00561, F511_03486, F511_11413, F511_15565, F511_24642, F511_15991, F511_08114, F511_36958, F511_38112, F511_47360,
F511_44472, F511_05537, F511_32857, F511_40650, F511_35261, F511_31668, F511_09382, F511_22877, F511_47573, F511_21431, F511_20261, F511_10706, F511_04331, F511_46730, F511_35327, F511_27808, F511_34097, F511_09388, F511_46469, F511_26093, F511_28300, F511_43728, F511_02148, F511_17646, F511_34785,
F511_17197, F511_27648, F511_24588, F511_19081, F511_03640, F511_32866, F511_14371, F511_02662, F511_38463, F511_46614, F511_30227, F511_44315, F511_24941, F511_34786, F511_38859, F511_33578, F511_00493, F511_17335, F511_09045, F511_08230, F511_09461, F511_16734, F511_22628, F511_13322, F511_09327,
F511_21882, F511_41083, F511_44065, F511_33291, F511_07064, F511_31022, F511_27414, F511_37118, F511_43240, F511_38741, F511_09375, F511_04319, F511_22950, F511_20028, F511_08099, F511_08343, F511_32915, F511_13206, F511_25652, F511_30430, F511_15806, F511_04394, F511_12056, F511_47590, F511_19258,
F511_29497, F511_46678, F511_14395, F511_08115, F511_45176, F511_11100, F511_43314, F511_21070, F511_24851, F511_08537, F511_02073, F511_08101, F511_28639, F511_20702, F511_16219, F511_43046, F511_47663, F511_38670, F511_34095, F511_34588, F511_33674, F511_03194, F511_46327, F511_47120, F511_28050,
F511_46219, F511_24011, F511_32735, F511_14414, F511_30005, F511_16552, F511_43189, F511_02613, F511_19870, F511_33292, F511_02375

Regulon: F511_10072 targets
